Thiamine diphosphate biosynthesis in [Haemophilus] ducreyi 35000HP

Class: Cofactor biosynthesis. Proteins placed by automatic annotation (unreviewed entries).

Sub-pathway: thiamine diphosphate from thiamine phosphate
Step 1 of 1: thiamine-phosphate kinase (EC 2.7.4.16). Genes: thiL (HD_0436, Q7VNQ1)
  thiamine phosphate + ATP = thiamine diphosphate + ADP [RHEA:15913]
